# Butanoate metabolism - Thermotoga maritima MSB8
KEGG pathway tmm00650
Organism: Thermotoga maritima MSB8 (Prokaryotes > Bacteria > Thermotogota > Thermotoga)
Derived from the reference map by orthology, which does not show that the pathway is active here.
Class: Metabolism > Carbohydrate metabolism

## Reactions
* Pyruvate => (S)-2-Acetolactate. (S)-2-Acetolactate + CO2 <=> 2 Pyruvate (R00226, EC 2.2.1.6). Catalysed by acetolactate synthase I/II/III large subunit: Tmari_0545; acetolactate synthase I/III small subunit: Tmari_0546.
* Pyruvate => Acetyl-CoA. 2 Reduced ferredoxin + Acetyl-CoA + CO2 + 2 H+ <=> 2 Oxidized ferredoxin + Pyruvate + CoA (R01196, EC 1.2.7.1, 1.2.7.11). Catalysed by pyruvate ferredoxin oxidoreductase alpha subunit: Tmari_0014; pyruvate ferredoxin oxidoreductase beta subunit: Tmari_0015; pyruvate ferredoxin oxidoreductase delta subunit: Tmari_0013; pyruvate ferredoxin oxidoreductase gamma subunit: Tmari_0012; 2-oxoglutarate/2-oxoacid ferredoxin oxidoreductase subunit alpha: Tmari_1767, Tmari_1171, Tmari_0880; 2-oxoglutarate/2-oxoacid ferredoxin oxidoreductase subunit beta: Tmari_1768, Tmari_1172, Tmari_0402.
* Butanoyl-CoA <=> Butanoylphosphate. Butanoyl-CoA + Orthophosphate <=> CoA + Butanoylphosphate (R01174, EC 2.3.1.19). Catalysed by phosphate butyryltransferase: Tmari_1763.
* Butanoic acid <=> Butanoylphosphate. ATP + Butanoic acid <=> ADP + Butanoylphosphate (R01688, EC 2.7.2.7). Catalysed by butyrate kinase: Tmari_1762, Tmari_1764.
* Glutaconyl-1-CoA => Crotonoyl-CoA. Glutaconyl-1-CoA <=> Crotonoyl-CoA + CO2 (R03028, EC 1.3.8.6, 7.2.4.5). Catalysed by carboxybiotin decarboxylase: Tmari_0882; glutaconyl-CoA/methylmalonyl-CoA decarboxylase subunit gamma: Tmari_0718; glutaconyl-CoA/methylmalonyl-CoA decarboxylase subunit delta: Tmari_0717.
